Protein pupylation in Streptomonospora nanhaiensis

Class: Protein modification. Proteins placed by automatic annotation (unreviewed entries).

Other members. Genes: pafA (HNR12_000822, A0A853BII2)
